D-alanine biosynthesis in Variovorax guangxiensis

Class: Amino-acid biosynthesis. Proteins placed by automatic annotation (unreviewed entries).

Sub-pathway: D-alanine from L-alanine
Step 1 of 1: alanine racemase (EC 5.1.1.1). Genes: alr (EAH82_19450, A0A502DH28), GGD71_004122 (A0A840FV82)
  L-alanine = D-alanine [RHEA:20249]
